# Selenocompound metabolism - Anas platyrhynchos (mallard)
KEGG pathway apla00450
Organism: Anas platyrhynchos (mallard) (Eukaryotes > Animals > Birds > Anseriformes)
Derived from the reference map by orthology, which does not show that the pathway is active here.
Class: Metabolism > Metabolism of other amino acids

## Reactions
L-Selenocysteine => L-Alanine + Hydrogen selenide. L-Selenocysteine + Reduced acceptor <=> Hydrogen selenide + L-Alanine + Acceptor (R03599, EC 4.4.1.16). Catalysed by selenocysteine lyase: SCLY (101804761).
Hydrogen selenide => Selenophosphoric acid. ATP + Hydrogen selenide + H2O <=> AMP + Selenophosphoric acid + Orthophosphate (R03595, EC 2.7.9.3). Catalysed by selenide, water dikinase: SEPHS1 (101790594).
O-Phosphoseryl-tRNA(Sec) + Selenophosphoric acid => L-Selenocysteinyl-tRNA(Sec). O-Phosphoseryl-tRNA(Sec) + Selenophosphoric acid + H2O <=> L-Selenocysteinyl-tRNA(Sec) + 2 Orthophosphate (R08224, EC 2.9.1.2). Catalysed by O-phospho-L-seryl-tRNASec:L-selenocysteinyl-tRNA synthase: SEPSECS (101805269).
Selenate => Adenylyl selenate. ATP + Selenate <=> Diphosphate + Adenylyl selenate (R04929, EC 2.7.7.4). Catalysed by 3'-phosphoadenosine 5'-phosphosulfate synthase: PAPSS1 (101790730), PAPSS2 (101802239).
Se-Methyl-L-selenocysteine => Methaneselenol. Se-Methyl-L-selenocysteine + H2O <=> Pyruvate + Ammonia + Methaneselenol (R09366, EC 4.4.1.1, 4.4.1.13). Catalysed by kynurenine---oxoglutarate transaminase / cysteine-S-conjugate beta-lyase / glutamine---phenylpyruvate transaminase: KYAT3 (101796959), KYAT1 (101804188); cystathionine gamma-lyase: CTH (101795717).
Se-Methyl-L-selenocysteine => Methylselenopyruvate. Se-Methyl-L-selenocysteine + 4-Methylthio-2-oxobutanoic acid <=> Methylselenopyruvate + L-Methionine (R09373, EC 2.6.1.-). Catalysed by kynurenine---oxoglutarate transaminase / cysteine-S-conjugate beta-lyase / glutamine---phenylpyruvate transaminase: KYAT3, KYAT1.
L-Selenocystathionine => Selenohomocysteine. L-Selenocystathionine + H2O <=> Selenohomocysteine + Ammonia + Pyruvate (R04941, EC 4.4.1.13). Catalysed by kynurenine---oxoglutarate transaminase / cysteine-S-conjugate beta-lyase / glutamine---phenylpyruvate transaminase: KYAT3, KYAT1.
Selenohomocysteine => L-Selenomethionine. Selenohomocysteine + 5-Methyltetrahydropteroyltri-L-glutamate <=> L-Selenomethionine + Tetrahydropteroyltri-L-glutamate (R09365, EC 2.1.1.13). Catalysed by 5-methyltetrahydrofolate--homocysteine methyltransferase: MTR (101793722).
L-Selenomethionine => Methaneselenol. L-Selenomethionine + H2O <=> Methaneselenol + Ammonia + 2-Oxobutanoate (R04770, EC 4.4.1.1). Catalysed by cystathionine gamma-lyase: CTH.
L-Selenomethionine => Selenomethionyl-tRNA(Met). ATP + L-Selenomethionine + tRNA(Met) <=> AMP + Diphosphate + Selenomethionyl-tRNA(Met) (R04773, EC 6.1.1.10). Catalysed by methionyl-tRNA synthetase: MARS2 (101802561), MARS1 (101802578), 119717875.
Selenite => Hydrogen selenide. Hydrogen selenide + 3 NADP+ + 3 H2O <=> Selenite + 3 NADPH + 5 H+ (R03596, EC 1.8.1.9). Catalysed by thioredoxin reductase (NADPH): TXNRD3 (101792589), TXNRD1 (101802003), TXNRD2 (101805221).
L-Seryl-tRNA(Sec) => O-Phosphoseryl-tRNA(Sec). L-Seryl-tRNA(Sec) + ATP <=> O-Phosphoseryl-tRNA(Sec) + ADP (R08223, EC 2.7.1.164). Catalysed by O-phosphoseryl-tRNA(Sec) kinase: PSTK (101795083).
Methylselenic acid => Methaneselenol. 2 NADPH + 2 H+ + Methylselenic acid <=> 2 NADP+ + 2 H2O + Methaneselenol (R09372, EC 1.8.1.9). Catalysed by thioredoxin reductase (NADPH): TXNRD3, TXNRD1, TXNRD2.

## Compounds on the reference map, across all species
Protein; L-Alanine; Hydrogen selenide; Dimethyl selenide; Selenophosphoric acid; L-Selenomethionine; Selenomethionyl-tRNA(Met); Selenite; Adenylyl selenate; L-Selenocysteine; Se-Methyl-L-selenocysteine; Se-Methylselenomethionine; gamma-Glutamyl-Se-methylselenocysteine; Selenate; Selenohomocysteine; L-Selenocystathionine; Methaneselenol; L-Seryl-tRNA(Sec); L-Selenocysteinyl-tRNA(Sec); O-Phosphoseryl-tRNA(Sec); Selenodiglutathione; Glutathioselenol; Trimethylselenonium; 1-Methylseleno-N-acetyl-D-galactosamine; Methylselenic acid; Methylselenopyruvate; Methylselenocysteine Se-oxide
